# Phytohormone action > brassinosteroid > perception and signal transduction > scaffold protein (TTL)

Organism: Magnolia biondii
Source: MapMan bin assignment (PLAZA 5.0)

Genes assigned to this bin (4):
MBI06_g26004_MAGBIO MBI18_g09636_MAGBIO MBI05_g02676_MAGBIO MBI07_g03170_MAGBIO

Identifier: 11.3.2.5
Parent bin: Phytohormone action > brassinosteroid > perception and signal transduction
